Organism: Jaapia argillacea MUCL 33604. Proteins placed by automatic annotation (unreviewed entries).

Other members. Genes: JAAARDRAFT_53664 (A0A067QBF1), JAAARDRAFT_29485 (A0A067QJ00)

Pathway: sphingolipid metabolism (lipid metabolism) in Jaapia argillacea MUCL 33604.
